MapMan bin: RNA biosynthesis > RNA polymerase II-dependent transcription > transcription co-activation > SAGA complex > component CHR5
Species: Quercus lobata
Database: MapMan bin assignment (PLAZA 5.0)
Identifier: 15.3.4.3.4
Parent bin: RNA biosynthesis > RNA polymerase II-dependent transcription > transcription co-activation > SAGA complex

Genes assigned to this bin (1):
- CHR5 (chromatin remodeling 5)
